Peptidoglycan biosynthesis in Caulobacter zeae

Class: Cell wall biogenesis. Proteins placed by automatic annotation (unreviewed entries).

Member: UDP-N-acetylmuramate dehydrogenase (EC 1.3.1.98). Genes: murB (SGCZBJ_10965, A0A2N5DHQ2)
  UDP-N-acetyl-alpha-D-muramate + NADP(+) = UDP-N-acetyl-3-O-(1-carboxyvinyl)-alpha-D-glucosamine + NADPH + H(+) [RHEA:12248]
Member: glutamate racemase (EC 5.1.1.3). Genes: murI (SGCZBJ_23760, A0A2N5CY00)
  L-glutamate = D-glutamate [RHEA:12813]
Member: UDP-N-acetylmuramoyl-L-alanine--D-glutamate ligase (EC 6.3.2.9). Genes: murD (SGCZBJ_22070, A0A2N5D270)
  UDP-N-acetyl-alpha-D-muramoyl-L-alanine + D-glutamate + ATP = UDP-N-acetyl-alpha-D-muramoyl-L-alanyl-D-glutamate + ADP + phosphate + H(+) [RHEA:16429]
Member: UDP-N-acetylglucosamine 1-carboxyvinyltransferase (EC 2.5.1.7). Genes: murA (SGCZBJ_23070, A0A2N5D1U1)
  phosphoenolpyruvate + UDP-N-acetyl-alpha-D-glucosamine = UDP-N-acetyl-3-O-(1-carboxyvinyl)-alpha-D-glucosamine + phosphate [RHEA:18681]
Member: UDP-N-acetylmuramate--L-alanine ligase (EC 6.3.2.8). Genes: murC (SGCZBJ_10960, A0A2N5DHK6)
  UDP-N-acetyl-alpha-D-muramate + L-alanine + ATP = UDP-N-acetyl-alpha-D-muramoyl-L-alanine + ADP + phosphate + H(+) [RHEA:23372]
Member: UDP-N-acetylmuramoyl-L-alanyl-D-glutamate--2,6-diaminopimelate ligase (EC 6.3.2.13). Genes: murE (SGCZBJ_22085, A0A2N5D279)
  UDP-N-acetyl-alpha-D-muramoyl-L-alanyl-D-glutamate + meso-2,6-diaminopimelate + ATP = UDP-N-acetyl-alpha-D-muramoyl-L-alanyl-gamma-D-glutamyl-meso-2,6-diaminopimelate + ADP + phosphate + H(+) [RHEA:23676]
Member: peptidoglycan glycosyltransferase (EC 2.4.99.28). Genes: pbpC (SGCZBJ_23410, A0A2N5CXS2), SGCZBJ_21010 (A0A2N5D4W6), SGCZBJ_20575 (A0A2N5D602), SGCZBJ_13870 (A0A2N5DE66), SGCZBJ_13125 (A0A2N5DGI2), SGCZBJ_07260 (A0A2N5DNM5), mtgA (SGCZBJ_05430, A0A2N5DP23), mrdB (SGCZBJ_02845, A0A2N5DQR6)
  [GlcNAc-(1->4)-Mur2Ac(oyl-L-Ala-gamma-D-Glu-L-Lys-D-Ala-D-Ala)](n)-di-trans,octa-cis-undecaprenyl diphosphate + beta-D-GlcNAc-(1->4)-Mur2Ac(oyl-L-Ala-gamma-D-Glu-L-Lys-D-Ala-D-Ala)-di-trans,octa-cis-undecaprenyl diphosphate = [GlcNAc-(1->4)-Mur2Ac(oyl-L-Ala-gamma-D-Glu-L-Lys-D-Ala-D-Ala)](n+1)-di-trans,octa-cis-undecaprenyl diphosphate + di-trans,octa-cis-undecaprenyl diphosphate + H(+) [RHEA:23708]
Member: UDP-N-acetylmuramoyl-tripeptide--D-alanyl-D-alanine ligase (EC 6.3.2.10). Genes: murF (SGCZBJ_22080, A0A2N5D2E9)
  D-alanyl-D-alanine + UDP-N-acetyl-alpha-D-muramoyl-L-alanyl-gamma-D-glutamyl-meso-2,6-diaminopimelate + ATP = UDP-N-acetyl-alpha-D-muramoyl-L-alanyl-gamma-D-glutamyl-meso-2,6-diaminopimeloyl-D-alanyl-D-alanine + ADP + phosphate + H(+) [RHEA:28374]
Member: phospho-N-acetylmuramoyl-pentapeptide-transferase (EC 2.7.8.13). Genes: mraY (SGCZBJ_22075, A0A2N5D266)
  UDP-N-acetyl-alpha-D-muramoyl-L-alanyl-gamma-D-glutamyl-meso-2,6-diaminopimeloyl-D-alanyl-D-alanine + di-trans,octa-cis-undecaprenyl phosphate = di-trans,octa-cis-undecaprenyl diphospho-N-acetyl-alpha-D-muramoyl-L-alanyl-D-glutamyl-meso-2,6-diaminopimeloyl-D-alanyl-D-alanine + UMP [RHEA:28386]
Member: undecaprenyldiphospho-muramoylpentapeptide beta-N-acetylglucosaminyltransferase (EC 2.4.1.227). Genes: murG (SGCZBJ_22050, A0A2N5D259)
  di-trans,octa-cis-undecaprenyl diphospho-N-acetyl-alpha-D-muramoyl-L-alanyl-D-glutamyl-meso-2,6-diaminopimeloyl-D-alanyl-D-alanine + UDP-N-acetyl-alpha-D-glucosamine = di-trans,octa-cis-undecaprenyl diphospho-[N-acetyl-alpha-D-glucosaminyl-(1->4)]-N-acetyl-alpha-D-muramoyl-L-alanyl-D-glutamyl-meso-2,6-diaminopimeloyl-D-alanyl-D-alanine + UDP + H(+) [RHEA:31227]
Other members. Genes: SGCZBJ_24165 (A0A2N5CY65), mviN (SGCZBJ_24205, A0A2N5CYR3), SGCZBJ_21325 (A0A2N5D4P1), SGCZBJ_14590 (A0A2N5DCY0), SGCZBJ_06595 (A0A2N5DPM3)
